Pathway: Selenocompound metabolism - Mycolicibacterium fallax
KEGG pathway mfx00450
Organism: Mycolicibacterium fallax (Prokaryotes > Bacteria > Actinomycetota > Mycolicibacterium)
Derived from the reference map by orthology, which does not show that the pathway is active here.
Class: Metabolism > Metabolism of other amino acids

[Reactions]
L-Selenocysteine => L-Alanine + Hydrogen selenide. L-Selenocysteine + Reduced acceptor <=> Hydrogen selenide + L-Alanine + Acceptor (R03599, EC 4.4.1.16). Catalysed by cysteine desulfurase / selenocysteine lyase: csd (MFAL_06400).
Selenate => Adenylyl selenate. ATP + Selenate <=> Diphosphate + Adenylyl selenate (R04929, EC 2.7.7.4). Catalysed by bifunctional enzyme CysN/CysC: cysNC (MFAL_39530); sulfate adenylyltransferase subunit 2: cysD (MFAL_39520).
Se-Methyl-L-selenocysteine => Methaneselenol. Se-Methyl-L-selenocysteine + H2O <=> Pyruvate + Ammonia + Methaneselenol (R09366, EC 4.4.1.1). Catalysed by cystathionine gamma-lyase: MFAL_02220.
L-Selenocysteine => L-Selenocystathionine. O-Phosphorylhomoserine + L-Selenocysteine <=> L-Selenocystathionine + Orthophosphate (R04944, EC 2.5.1.48). Catalysed by cystathionine gamma-synthase: MFAL_37660.
Selenohomocysteine => L-Selenomethionine. Selenohomocysteine + 5-Methyltetrahydropteroyltri-L-glutamate <=> L-Selenomethionine + Tetrahydropteroyltri-L-glutamate (R09365, EC 2.1.1.13, 2.1.1.14). Catalysed by 5-methyltetrahydrofolate--homocysteine methyltransferase: metH (MFAL_11950); 5-methyltetrahydropteroyltriglutamate--homocysteine methyltransferase: metE (MFAL_03320).
L-Selenomethionine => Methaneselenol. L-Selenomethionine + H2O <=> Methaneselenol + Ammonia + 2-Oxobutanoate (R04770, EC 4.4.1.1). Catalysed by cystathionine gamma-lyase: MFAL_02220.
L-Selenomethionine => Selenomethionyl-tRNA(Met). ATP + L-Selenomethionine + tRNA(Met) <=> AMP + Diphosphate + Selenomethionyl-tRNA(Met) (R04773, EC 6.1.1.10). Catalysed by methionyl-tRNA synthetase: metG (MFAL_37100).
L-Selenocysteine => L-Selenocystathionine. O-Succinyl-L-homoserine + L-Selenocysteine <=> L-Selenocystathionine + Succinate (R04946, EC 2.5.1.48). Catalysed by cystathionine gamma-synthase: MFAL_37660.
Selenite => Hydrogen selenide. Hydrogen selenide + 3 NADP+ + 3 H2O <=> Selenite + 3 NADPH + 5 H+ (R03596, EC 1.8.1.9). Catalysed by thioredoxin reductase (NADPH): trx_1 (MFAL_06450), MFAL_27240, trxB (MFAL_31810).
Methylselenic acid => Methaneselenol. 2 NADPH + 2 H+ + Methylselenic acid <=> 2 NADP+ + 2 H2O + Methaneselenol (R09372, EC 1.8.1.9). Catalysed by thioredoxin reductase (NADPH): trx_1, MFAL_27240, trxB.
